Aminoacyl-tRNA biosynthesis - Corynebacterium cystitidis
KEGG pathway ccys00970
Organism: Corynebacterium cystitidis (Prokaryotes > Bacteria > Actinomycetota > Corynebacterium)
Projected from a reference pathway through KEGG orthologs, so not all of it need apply to this organism.
Class: Genetic Information Processing > Translation

## Reactions
- L-Tyrosine => L-Tyrosyl-tRNA(Tyr). ATP + L-Tyrosine + tRNA(Tyr) <=> AMP + Diphosphate + L-Tyrosyl-tRNA(Tyr) (R02918, EC 6.1.1.1). Catalysed by tyrosyl-tRNA synthetase: tyrS (SAMEA4530656_1183).
- L-Alanine => L-Alanyl-tRNA. ATP + L-Alanine + tRNA(Ala) <=> AMP + Diphosphate + L-Alanyl-tRNA (R03038, EC 6.1.1.7). Catalysed by alanyl-tRNA synthetase: alaS (SAMEA4530656_0995).
- L-Arginine => L-Arginyl-tRNA(Arg). ATP + L-Arginine + tRNA(Arg) <=> AMP + Diphosphate + L-Arginyl-tRNA(Arg) (R03646, EC 6.1.1.19). Catalysed by arginyl-tRNA synthetase: argS (SAMEA4530656_1372).
- L-Asparaginyl-tRNA(Asn) => L-Aspartyl-tRNA(Asn). L-Asparaginyl-tRNA(Asn) + L-Glutamate + Orthophosphate + ADP <=> L-Aspartyl-tRNA(Asn) + L-Glutamine + ATP + H2O (R04212, EC 6.3.5.6). Catalysed by aspartyl-tRNA(Asn)/glutamyl-tRNA(Gln) amidotransferase subunit A: gatA (SAMEA4530656_1322); aspartyl-tRNA(Asn)/glutamyl-tRNA(Gln) amidotransferase subunit B: gatB (SAMEA4530656_1314); aspartyl-tRNA(Asn)/glutamyl-tRNA(Gln) amidotransferase subunit C: gatC (SAMEA4530656_1323).
- L-Cysteine => L-Cysteinyl-tRNA(Cys). ATP + L-Cysteine + tRNA(Cys) <=> AMP + Diphosphate + L-Cysteinyl-tRNA(Cys) (R03650, EC 6.1.1.16). Catalysed by cysteinyl-tRNA synthetase: cysS (SAMEA4530656_0203).
- Glutaminyl-tRNA => L-Glutamyl-tRNA(Gln). Glutaminyl-tRNA + L-Glutamate + Orthophosphate + ADP <=> L-Glutamyl-tRNA(Gln) + L-Glutamine + ATP + H2O (R03905, EC 6.3.5.7). Catalysed by aspartyl-tRNA(Asn)/glutamyl-tRNA(Gln) amidotransferase subunit A: gatA; aspartyl-tRNA(Asn)/glutamyl-tRNA(Gln) amidotransferase subunit B: gatB; aspartyl-tRNA(Asn)/glutamyl-tRNA(Gln) amidotransferase subunit C: gatC.
- Glycine => Glycyl-tRNA(Gly). ATP + Glycine + tRNA(Gly) <=> AMP + Diphosphate + Glycyl-tRNA(Gly) (R03654, EC 6.1.1.14). Catalysed by glycyl-tRNA synthetase: glyQS (SAMEA4530656_0518).
- L-Histidine => L-Histidyl-tRNA(His). ATP + L-Histidine + tRNA(His) <=> AMP + Diphosphate + L-Histidyl-tRNA(His) (R03655, EC 6.1.1.21). Catalysed by histidyl-tRNA synthetase: hisS (SAMEA4530656_0987).
- L-Isoleucine => L-Isoleucyl-tRNA(Ile). ATP + L-Isoleucine + tRNA(Ile) <=> AMP + Diphosphate + L-Isoleucyl-tRNA(Ile) (R03656, EC 6.1.1.5). Catalysed by isoleucyl-tRNA synthetase: ileS (SAMEA4530656_0742).
- L-Leucine => L-Leucyl-tRNA. ATP + L-Leucine + tRNA(Leu) <=> AMP + Diphosphate + L-Leucyl-tRNA (R03657, EC 6.1.1.4). Catalysed by leucyl-tRNA synthetase: leuS (SAMEA4530656_2722).
- L-Lysine => L-Lysyl-tRNA. ATP + L-Lysine + tRNA(Lys) <=> AMP + Diphosphate + L-Lysyl-tRNA (R03658, EC 6.1.1.6). Catalysed by lysyl-tRNA synthetase, class II: lysS (SAMEA4530656_0178), lysX_3 (SAMEA4530656_1253).
- L-Methionine => L-Methionyl-tRNA. ATP + L-Methionine + tRNA(Met) <=> AMP + Diphosphate + L-Methionyl-tRNA (R03659, EC 6.1.1.10). Catalysed by methionyl-tRNA synthetase: metS (SAMEA4530656_1591).
- L-Methionyl-tRNA + 10-Formyltetrahydrofolate <=> Tetrahydrofolate + N-Formylmethionyl-tRNA (R03940, EC 2.1.2.9). Catalysed by methionyl-tRNA formyltransferase: fmt (SAMEA4530656_1025).
- L-Phenylalanine => L-Phenylalanyl-tRNA(Phe). ATP + L-Phenylalanine + tRNA(Phe) <=> AMP + Diphosphate + L-Phenylalanyl-tRNA(Phe) (R03660, EC 6.1.1.20). Catalysed by phenylalanyl-tRNA synthetase alpha chain: pheS (SAMEA4530656_1200); phenylalanyl-tRNA synthetase beta chain: pheT (SAMEA4530656_1199).
- L-Proline => L-Prolyl-tRNA(Pro). ATP + L-Proline + tRNA(Pro) <=> AMP + Diphosphate + L-Prolyl-tRNA(Pro) (R03661, EC 6.1.1.15). Catalysed by prolyl-tRNA synthetase: proS (SAMEA4530656_0857).
- L-Serine => L-Seryl-tRNA(Ser). ATP + L-Serine + tRNA(Ser) <=> AMP + Diphosphate + L-Seryl-tRNA(Ser) (R03662, EC 6.1.1.11). Catalysed by seryl-tRNA synthetase: serS (SAMEA4530656_2812).
- L-Threonine => L-Threonyl-tRNA(Thr). ATP + L-Threonine + tRNA(Thr) <=> AMP + Diphosphate + L-Threonyl-tRNA(Thr) (R03663, EC 6.1.1.3). Catalysed by threonyl-tRNA synthetase: thrS (SAMEA4530656_0965).
- L-Tryptophan => L-Tryptophanyl-tRNA(Trp). ATP + L-Tryptophan + tRNA(Trp) <=> AMP + Diphosphate + L-Tryptophanyl-tRNA(Trp) (R03664, EC 6.1.1.2). Catalysed by tryptophanyl-tRNA synthetase: trpS (SAMEA4530656_1903).
- L-Valine => L-Valyl-tRNA(Val). ATP + L-Valine + tRNA(Val) <=> AMP + Diphosphate + L-Valyl-tRNA(Val) (R03665, EC 6.1.1.9). Catalysed by valyl-tRNA synthetase: valS (SAMEA4530656_0429).
- L-Aspartate => L-Aspartyl-tRNA(Asp). tRNA(Asp) + L-Aspartate + ATP <=> L-Aspartyl-tRNA(Asp) + Diphosphate + AMP (R05577, EC 6.1.1.12). Catalysed by aspartyl-tRNA synthetase: aspS (SAMEA4530656_0992).
- L-Glutamate => L-Glutamyl-tRNA(Glu). tRNA(Glu) + L-Glutamate + ATP <=> L-Glutamyl-tRNA(Glu) + Diphosphate + AMP (R05578, EC 6.1.1.17). Catalysed by glutamyl-tRNA synthetase: gltX_1 (SAMEA4530656_1283), gltX_2 (SAMEA4530656_2362).
- L-Serine => L-Seryl-tRNA(Sec). ATP + L-Serine + tRNA(Sec) <=> AMP + Diphosphate + L-Seryl-tRNA(Sec) (R08218, EC 6.1.1.11). Catalysed by seryl-tRNA synthetase: serS.

## Other genes on the map
- SAMEA4530656_0957: tRNA-Cys [K14222]
- SAMEA4530656_2078: tRNA-Trp [K14235]
